Acetyl-CoA biosynthesis in Nocardia yunnanensis

Class: Metabolic intermediate biosynthesis. Proteins placed by automatic annotation (unreviewed entries).

Sub-pathway: acetyl-CoA from acetate
Step 1 of 2: acetate kinase (EC 2.7.2.1). Genes: ackA (D7D52_29100, A0A386ZI27)
  acetate + ATP = acetyl phosphate + ADP [RHEA:11352]
Step 2 of 2: phosphate acetyltransferase (EC 2.3.1.8). Genes: D7D52_29095 (A0A386ZI32)
  acetyl-CoA + phosphate = acetyl phosphate + CoA [RHEA:19521]
